A KEGG organism pathway
Organism: Paracoccus tegillarcae (Prokaryotes > Bacteria > Alphaproteobacteria > Paracoccus)
Projected from a reference pathway through KEGG orthologs, so not all of it need apply to this organism.

## Reactions
  L-Gulonate <=> L-Gulono-1,4-lactone. L-Gulono-1,4-lactone + H2O <=> L-Gulonate (R02933, EC 3.1.1.17). Catalysed by gluconolactonase: CUV01_09025.
  D-Glucuronolactone <=> D-Glucarate. D-Glucuronolactone + NAD+ + 2 H2O <=> D-Glucarate + NADH + H+ (R02957, EC 1.2.1.3). Catalysed by aldehyde dehydrogenase (NAD+): CUV01_02910, CUV01_04645, CUV01_18220.
  5-Dehydro-4-deoxy-D-glucarate <=> 2,5-Dioxopentanoate. 5-Dehydro-4-deoxy-D-glucarate <=> 2,5-Dioxopentanoate + H2O + CO2 (R02279, EC 4.2.1.41). Catalysed by 5-dehydro-4-deoxyglucarate dehydratase: CUV01_07865.
  2,5-Dioxopentanoate <=> 2-Oxoglutarate. 2,5-Dioxopentanoate + NADP+ + H2O <=> 2-Oxoglutarate + NADPH + H+ (R00264, EC 1.2.1.26, 1.2.1.3). Catalysed by aldehyde dehydrogenase (NAD+): CUV01_02910, CUV01_04645, CUV01_18220; 2,5-dioxopentanoate dehydrogenase: CUV01_07915.
  2-Dehydro-3-deoxy-L-arabinonate <=> 2,5-Dioxopentanoate. 2-Dehydro-3-deoxy-L-arabinonate <=> 2,5-Dioxopentanoate + H2O (R02278, EC 4.2.1.43). Catalysed by 2-keto-3-deoxy-L-arabinonate dehydratase: CUV01_13830.
  3-Dehydro-L-gulonate <=> (4R,5S)-4,5,6-Trihydroxy-2,3-dioxohexanoate. 3-Dehydro-L-gulonate + NAD+ <=> (4R,5S)-4,5,6-Trihydroxy-2,3-dioxohexanoate + NADH + H+ (R02637, EC 1.1.1.130). Catalysed by 3-dehydro-L-gulonate 2-dehydrogenase: CUV01_08870.
  3-Dehydro-L-gulonate <=> (4R,5S)-4,5,6-Trihydroxy-2,3-dioxohexanoate. 3-Dehydro-L-gulonate + NADP+ <=> (4R,5S)-4,5,6-Trihydroxy-2,3-dioxohexanoate + NADPH + H+ (R02639, EC 1.1.1.130). Catalysed by 3-dehydro-L-gulonate 2-dehydrogenase: CUV01_08870.

Name of this pathway: Ascorbate and aldarate metabolism - Paracoccus tegillarcae
KEGG pathway paro00053
Class: Metabolism > Carbohydrate metabolism
